AGORA2 Clostridium perfringens WAL 14572: genome-scale metabolic model of Clostridium perfringens WAL 14572 (version 2.01)
AGORA2 reconstructs the metabolism of human-associated microbes: drafts from KBase/ModelSEED refined with the DEMETER pipeline (Heinken et al. 2023, PMID 36658342).

The model has 2474 reactions, 2251 metabolites and 1072 genes. Metabolites by compartment: cytosol 1762, extracellular space 489.

Subsystems (reactions, genes):
- Exchange/demand reaction: 508, 126
- Transport, extracellular: 491, 128
- Glycerophospholipid metabolism: 184, 64
- Drug metabolism: 175, 4
- Fatty acid synthesis: 104, 9
- Nucleotide interconversion: 71, 56
- Xenobiotics metabolism: 46, 32
- Cell wall biosynthesis: 40, 34
- Glycolysis/gluconeogenesis: 35, 45
- Starch and sucrose metabolism: 30, 26
- Folate metabolism: 29, 35
- Pyruvate metabolism: 28, 44
- Vitamin B12 metabolism: 28, 25
- Fatty acid oxidation: 22, 12
- Pyrimidine synthesis: 22, 21
- Arginine and proline metabolism: 21, 29
- Methionine and cysteine metabolism: 20, 29
- Flavonoid, isoflavonoid, and polyphenol metabolism: 19, 12
- Pyrimidine catabolism: 18, 21
- Aminosugar metabolism: 18, 30
- Fructose and mannose metabolism: 18, 26
- Peptide metabolism: 18, 9
- NAD metabolism: 18, 27
- Ubiquinone and other terpenoid-quinone biosynthesis: 17, 2
- Citric acid cycle: 17, 3
- Purine catabolism: 17, 26
- Pentose and glucuronate interconversions: 17, 21
- Terpenoid backbone biosynthesis: 16, 15
- Pentose phosphate pathway: 16, 27
- Thiamine metabolism: 15, 22
- Phenylalanine metabolism: 15, 18
- Glycine, serine, alanine, and threonine metabolism: 14, 21
- Propanoate metabolism: 13, 24
- Miscellaneous: 13, 25
- Vitamin B2 metabolism: 13, 16
- Plant polysaccharide degradation: 12, 11
- Lysine metabolism: 11, 15
- Tryptophan metabolism: 11, 9
- Purine synthesis: 11, 10
- Reactions with no subsystem: 11, 13
- Bile acid metabolism: 11, 6
- CoA synthesis: 10, 11
- Inositol phosphate metabolism: 10, 17
- Butanoate metabolism: 9, 7
- Valine, leucine, and isoleucine metabolism: 9, 5
- Alanine and aspartate metabolism: 9, 14
- Glutamate metabolism: 9, 16
- Galactose metabolism: 9, 21
- Tyrosine metabolism: 8, 25
- Beta-alanine metabolism: 7, 10
- Histidine metabolism: 7, 12
- Sulfur metabolism: 7, 14
- Glutathione metabolism: 7, 16
- Heme synthesis: 7, 5
- Glyoxylate and dicarboxylate metabolism: 7, 8
- Sphingolipid metabolism: 6, 14
- Urea cycle: 6, 11
- Vitamin B6 metabolism: 6, 5
- Caffeine metabolism: 5, 3
- N-glycan degradation: 5, 9
- Cholesterol metabolism: 5, 6
- O-glycan degradation: 5, 2
- Zeatin biosynthesis: 4, 5
- Steroid metabolism: 4, 5
- Nucleotide salvage pathway: 4, 7
- Ascorbate and aldarate metabolism: 4, 6
- Phenylpropanoid biosynthesis: 4, 2
- Nucleotide sugar metabolism: 4, 12
- Nitrogen metabolism: 4, 6
- Geraniol degradation: 4, 7
- Vitamin A metabolism: 4, 9
- Selenoamino acid metabolism: 4, 5
- Aminobenzoate degradation: 3, 8
- Biotin metabolism: 3, 5
- Benzoate degradation: 3, 3
- Tetrahydrobiopterin metabolism: 3, 2
- Others: 3, 5
- Methane metabolism: 3, 2
- Xylene degradation: 3, 3
- Bile acid synthesis: 3, 9
- Fatty acid biosynthesis: 3, 1
- Chlorocyclohexane and chlorobenzene degradation: 2, 1
- Cyanoamino acid metabolism: 2, 6
- Toluene degradation: 2, 2
- Tropane, piperidine and pyridine alkaloid biosynthesis: 2, 2
- Atrazine degradation: 2, 5
- Vitamin C metabolism: 2, 2
- tRNA Charging: 2, 2
- Biosynthesis of siderophore group nonribosomal peptides: 2, 3
- Lipopolysaccharide biosynthesis: 2, 3
- Taurine and hypotaurine metabolism: 2, 4
- Histone phosphorylation: 2, 6
- Limonene and pinene degradation: 2, 2
- Chloroalkane and chloroalkene degradation: 2, 3
- ROS detoxification: 2, 2
- Indole alkaloid biosynthesis: 1, 1
- C5-branched dibasic acid metabolism: 1, 1
- Nicotine degradation: 1, 1
- Squalene and cholesterol synthesis: 1, 2
- Heparan sulfate degradation: 1, 3
- Glycosphingolipid metabolism: 1, 7
- Arachidonic acid metabolism: 1, 2
- Naphthalene degradation: 1, 2
- Oxalate metabolism: 1, 1
- Oxidative phosphorylation: 1, 3
- Isoquinoline alkaloid biosynthesis: 1, 1
- Carbon fixation in photosynthetic organisms: 1, 6
- Unassigned: 1, 3